MapMan bin: Nucleotide metabolism > pyrimidines > ribonucleotide anabolism > dihydroorotate dehydrogenase
Species: Cyanidioschyzon merolae
Database: MapMan bin assignment (Mercator4 X4, Ensembl Plants 39)
Identifier: 6.2.1.4
Parent bin: Nucleotide metabolism > pyrimidines > ribonucleotide anabolism

Genes assigned to this bin (1):
- CYME_CMC027C (dihydroorotate oxidase)
